Toluene degradation - Bordetella parapertussis 12822
KEGG pathway bpa00623
Organism: Bordetella parapertussis 12822 (Prokaryotes > Bacteria > Betaproteobacteria > Bordetella)
Derived from the reference map by orthology, which does not show that the pathway is active here.
Class: Metabolism > Xenobiotics biodegradation and metabolism

Reactions:
Toluene => Benzyl alcohol. Benzyl alcohol + 2 Oxidized ferredoxin + H2O <=> Toluene + Oxygen + 2 Reduced ferredoxin + 2 H+ (R02550, EC 1.14.15.26, 1.14.13.-). Catalysed by toluene monooxygenase electron transfer component: BPP0517.
Toluene => 3-Cresol. Toluene + Oxygen + NADPH + H+ <=> 3-Cresol + NADP+ + H2O (R03562, EC 1.14.13.-). Catalysed by toluene monooxygenase electron transfer component: BPP0517.
Toluene => 4-Cresol. Toluene + NADH + H+ + Oxygen <=> 4-Cresol + NAD+ + H2O (R05666, EC 1.14.13.236). Catalysed by toluene monooxygenase electron transfer component: BPP0517.
3-Chloro-2-methyldienelactone => 3-Chloro-2-methylmaleylacetate. 3-Chloro-2-methyldienelactone + H2O <=> 3-Chloro-2-methylmaleylacetate (R09220, EC 3.1.1.45). Catalysed by carboxymethylenebutenolidase: BPP2783.
2-Chloro-5-methyl-cis-dienelactone => 2-Chloro-5-methylmaleylacetate. 2-Chloro-5-methyl-cis-dienelactone + H2O <=> 2-Chloro-5-methylmaleylacetate (R09222, EC 3.1.1.45). Catalysed by carboxymethylenebutenolidase: BPP2783.
